One subsystem of EMBL GEMs Photobacterium galatheae S2753, a genome-scale metabolic model of Photobacterium galatheae S2753: 33 reactions and 27 genes.
The model file names no subsystems; reactions are grouped by the subsystem or pathway that their identifiers have in BiGG, VMH, KEGG or MetaCyc, so a group may be only a fragment of its pathway.

reaction | equation | compartment | EC | gene rule | PMID
L-alanyl-gamma-L-glutamate peptidase | L-alanine-L-glutamate + H2O → L-Alanine + L-Glutamate | cytosol | 3.4.13.18 | WP_036748339.1 | -
Murein D,D-endopeptidase (murein3px4p) (periplasm) | H2O + Two disacharide linked murein units, tripeptide crosslinked tetrapeptide (A2pm->D-ala) (middle of chain) → Two linked disacharide tetrapeptide and tripeptide murein units (uncrosslinked, middle of chain) | periplasm | - | WP_036755296.1 or WP_081819604.1 | -
Murein lytic transglycosylase (murein4p3p) (periplasm) | Two linked disacharide tetrapeptide and tripeptide murein units (uncrosslinked, middle of chain) → N-Acetyl-D-glucosamine(anhydrous)N-Acetylmuramyl-tripeptide + N-Acetyl-D-glucosamine(anhydrous)N-Acetylmuramyl-tetrapeptide | periplasm | - | WP_036749822.1 or WP_036753166.1 or WP_051641976.1 or WP_081819602.1 or WP_081819738.1 | -
N-Acetyl-D-glucosamine(anhydrous)N-Acetylmuramyl-tripeptide amidase (periplasm) | N-Acetyl-D-glucosamine(anhydrous)N-Acetylmuramyl-tripeptide + H2O → L-alanine-D-glutamate-meso-2,6-diaminoheptanedioate + N-Acetyl-D-glucosamine(anhydrous)N-Acetylmuramic acid | periplasm | - | WP_036755387.1 | -
Tripeptide (LalaDgluMdap) transport via ABC system (periplasm) | ATP [cytosol] + H2O [cytosol] + L-alanine-D-glutamate-meso-2,6-diaminoheptanedioate [periplasm] → L-alanine-D-glutamate-meso-2,6-diaminoheptanedioate [cytosol] + ADP [cytosol] + H+ [cytosol] + Phosphate [cytosol] | several | - | WP_036747756.1 and WP_036752823.1 and WP_036755105.1 and WP_036755853.1 and WP_081819732.1 | -
UDP-N-acetylmuramate:L-alanyl-gamma-D-glutamyl-meso-diaminopimelate ligase | L-alanine-D-glutamate-meso-2,6-diaminoheptanedioate + ATP + UDP-N-acetylmuramate → ADP + H+ + Phosphate + UDP-N-acetylmuramoyl-L-alanyl-D-gamma-glutamyl-meso-2,6-diaminopimelate | cytosol | - | WP_036750301.1 | -
GlcNAc-anhMurNAc transport in via proton symport (periplasm) | N-Acetyl-D-glucosamine(anhydrous)N-Acetylmuramic acid [periplasm] + H+ [periplasm] → N-Acetyl-D-glucosamine(anhydrous)N-Acetylmuramic acid [cytosol] + H+ [cytosol] | several | - | WP_036748305.1 | -
N-Acetyl-D-glucosamine(anhydrous)N-Acetylmuramyl beta -1,4-N-acetylglucosaminidase | N-Acetyl-D-glucosamine(anhydrous)N-Acetylmuramic acid + H2O → N-Acetyl-D-glucosamine + 1,6-anhydrous-N-Acetylmuramate | cytosol | - | WP_036756628.1 | -
N-acetylglucosamine kinase | N-Acetyl-D-glucosamine + ATP → N-Acetyl-D-glucosamine 6-phosphate + ADP + H+ | cytosol | 2.7.1.59 | WP_036752101.1 | -
1,6-anhydrous-N-Acetylmuramate kinase | 1,6-anhydrous-N-Acetylmuramate + ATP + H2O → N-acetylmuramate 6-phosphate + ADP + H+ | cytosol | - | WP_051642182.1 | -
GlcNAc-anhMurNAc tripeptide transport in via proton symport (periplasm) | N-Acetyl-D-glucosamine(anhydrous)N-Acetylmuramyl-tripeptide [periplasm] + H+ [periplasm] → N-Acetyl-D-glucosamine(anhydrous)N-Acetylmuramyl-tripeptide [cytosol] + H+ [cytosol] | several | - | WP_036748305.1 | -
N-Acetyl-D-glucosamine(anhydrous)N-Acetylmuramyl-tripeptide amidase | N-Acetyl-D-glucosamine(anhydrous)N-Acetylmuramyl-tripeptide + H2O → L-alanine-D-glutamate-meso-2,6-diaminoheptanedioate + N-Acetyl-D-glucosamine(anhydrous)N-Acetylmuramic acid | cytosol | - | WP_036749559.1 | -
N-Acetyl-D-glucosamine(anhydrous)N-Acetylmuramyl-tripeptide beta -1,4-N-acetylglucosaminidase | N-Acetyl-D-glucosamine(anhydrous)N-Acetylmuramyl-tripeptide + H2O → N-Acetyl-D-glucosamine + 1,6-anhydrous-N-Acetylmuramyl-tripeptide | cytosol | - | WP_036756628.1 | -
Anhydrous-N-Acetylmuramyl-tripeptide amidase | 1,6-anhydrous-N-Acetylmuramyl-tripeptide + H2O → L-alanine-D-glutamate-meso-2,6-diaminoheptanedioate + 1,6-anhydrous-N-Acetylmuramate | cytosol | - | WP_036749559.1 | -
N-Acetyl-D-glucosamine(anhydrous)N-Acetylmuramyl-tetrapeptide amidase (periplasm) | N-Acetyl-D-glucosamine(anhydrous)N-Acetylmuramyl-tetrapeptide + H2O → L-alanine-D-glutamate-meso-2,6-diaminoheptanedioate-D-alanine + N-Acetyl-D-glucosamine(anhydrous)N-Acetylmuramic acid | periplasm | - | WP_036755387.1 | -
Tetrapeptide (LalaDgluMdapDala) transport via ABC system (periplasm) | ATP [cytosol] + H2O [cytosol] + L-alanine-D-glutamate-meso-2,6-diaminoheptanedioate-D-alanine [periplasm] → L-alanine-D-glutamate-meso-2,6-diaminoheptanedioate-D-alanine [cytosol] + ADP [cytosol] + H+ [cytosol] + Phosphate [cytosol] | several | - | WP_036747756.1 and WP_036752770.1 and WP_036755105.1 and WP_036755853.1 and WP_081819732.1 | -
Tetrapeptide L,D-carboxypeptidase | L-alanine-D-glutamate-meso-2,6-diaminoheptanedioate-D-alanine + H2O → L-alanine-D-glutamate-meso-2,6-diaminoheptanedioate + D-Alanine | cytosol | - | WP_036757005.1 | -
UDP-N-acetylmuramate:L-alanyl-gamma-D-glutamyl-meso-diaminopimelate-D-alanine ligase | L-alanine-D-glutamate-meso-2,6-diaminoheptanedioate-D-alanine + ATP + UDP-N-acetylmuramate → ADP + H+ + Phosphate + UDP-N-acetylmuramoyl-L-alanyl-D-gamma-glutamyl-meso-2,6-diaminopimelate-D-alanine | cytosol | - | WP_036750301.1 | -
UDP-N-acetylmuramoyl-L-alanyl-D-gamma-glutamyl-meso-2,6-diaminopimelate-D-alanine L,D-carboxypeptidase | H2O + UDP-N-acetylmuramoyl-L-alanyl-D-gamma-glutamyl-meso-2,6-diaminopimelate-D-alanine → D-Alanine + UDP-N-acetylmuramoyl-L-alanyl-D-gamma-glutamyl-meso-2,6-diaminopimelate | cytosol | - | WP_036757005.1 | -
GlcNAc-anhMurNAc tetrapeptide transport in via proton symport (periplasm) | N-Acetyl-D-glucosamine(anhydrous)N-Acetylmuramyl-tetrapeptide [periplasm] + H+ [periplasm] → N-Acetyl-D-glucosamine(anhydrous)N-Acetylmuramyl-tetrapeptide [cytosol] + H+ [cytosol] | several | - | WP_036748305.1 | -
N-Acetyl-D-glucosamine(anhydrous)N-Acetylmuramyl-tetrapeptide amidase | N-Acetyl-D-glucosamine(anhydrous)N-Acetylmuramyl-tetrapeptide + H2O → L-alanine-D-glutamate-meso-2,6-diaminoheptanedioate-D-alanine + N-Acetyl-D-glucosamine(anhydrous)N-Acetylmuramic acid | cytosol | - | WP_036749559.1 | -
N-Acetyl-D-glucosamine(anhydrous)N-Acetylmuramyl-tetrapeptide L,D-carboxypeptidase | N-Acetyl-D-glucosamine(anhydrous)N-Acetylmuramyl-tetrapeptide + H2O → D-Alanine + N-Acetyl-D-glucosamine(anhydrous)N-Acetylmuramyl-tripeptide | cytosol | - | WP_036757005.1 | -
N-Acetyl-D-glucosamine(anhydrous)N-Acetylmuramyl-tetrapeptide beta -1,4-N-acetylglucosaminidase | N-Acetyl-D-glucosamine(anhydrous)N-Acetylmuramyl-tetrapeptide + H2O → N-Acetyl-D-glucosamine + 1,6-anhydrous-N-Acetylmuramyl-tetrapeptide | cytosol | - | WP_036756628.1 | -
Anhydrous-N-Acetylmuramyl-tetrapeptide amidase | 1,6-anhydrous-N-Acetylmuramyl-tetrapeptide + H2O → L-alanine-D-glutamate-meso-2,6-diaminoheptanedioate-D-alanine + 1,6-anhydrous-N-Acetylmuramate | cytosol | - | WP_036749559.1 | -
Anhydrous-N-Acetylmuramyl-tetrapeptide L,D-carboxypeptidase | 1,6-anhydrous-N-Acetylmuramyl-tetrapeptide + H2O → D-Alanine + 1,6-anhydrous-N-Acetylmuramyl-tripeptide | cytosol | - | WP_036757005.1 | -
Murein D,D-endopeptidase (murein5px4p) (periplasm) | H2O + Two disacharide linked murein units, pentapeptide crosslinked tetrapeptide (A2pm->D-ala) (middle of chain) → Two linked disacharide pentapeptide and tetrapeptide murein units (uncrosslinked, middle of chain) | periplasm | - | WP_036755296.1 or WP_081819604.1 | -
Murein D,D-endopeptidase (murein4px4px4p) (periplasm) | H2O + Three disacharide linked murein units (tetrapeptide crosslinked tetrapeptide (A2pm->D-ala) & tetrapeptide corsslinked tetrapeptide (A2pm->D-ala)) (middle of chain) → Three disacharide linked murein units (tetrapeptide crosslinked tetrapeptide (A2pm->D-ala), one uncrosslinked tetrapaptide) (middle of chain) | periplasm | - | WP_036755296.1 or WP_081819604.1 | -
Murein lytic transglycosylase (murein4px4p4p) (periplasm) | Three disacharide linked murein units (tetrapeptide crosslinked tetrapeptide (A2pm->D-ala), one uncrosslinked tetrapaptide) (middle of chain) → N-Acetyl-D-glucosamine(anhydrous)N-Acetylmuramyl-tetrapeptide + Two disacharide linked murein units, tetrapeptide corsslinked tetrapeptide (A2pm->D-ala) (middle of chain) | periplasm | - | WP_036749822.1 or WP_036753166.1 or WP_051641976.1 or WP_081819602.1 or WP_081819738.1 | -
Murein D,D-endopeptidase (murein4px4p) (periplasm) | H2O + Two disacharide linked murein units, tetrapeptide corsslinked tetrapeptide (A2pm->D-ala) (middle of chain) → Two linked disacharide tetrapeptide murein units (uncrosslinked, middle of chain) | periplasm | - | WP_036755296.1 or WP_081819604.1 | -
Murein lytic transglycosylase (murein4p4p) (periplasm) | Two linked disacharide tetrapeptide murein units (uncrosslinked, middle of chain) → 2 N-Acetyl-D-glucosamine(anhydrous)N-Acetylmuramyl-tetrapeptide | periplasm | - | WP_036749822.1 or WP_036753166.1 or WP_051641976.1 or WP_081819602.1 or WP_081819738.1 | -
Murein L,D-endopeptidase (murein3px3p) (periplasm) | H2O + Two disacharide linked murein units, tripeptide crosslinked tripeptide (A2pm->A2pm) (middle of chain) → Two linked disacharide tripeptide murein units (uncrosslinked, middle of chain) | periplasm | - | WP_036748569.1 or WP_036749274.1 or WP_036752361.1 or WP_036753125.1 or WP_051642139.1 | -
Murein lytic transglycosylase (murein3p3p) (periplasm) | Two linked disacharide tripeptide murein units (uncrosslinked, middle of chain) → 2 N-Acetyl-D-glucosamine(anhydrous)N-Acetylmuramyl-tripeptide | periplasm | - | WP_036749822.1 or WP_036753166.1 or WP_051641976.1 or WP_081819602.1 or WP_081819738.1 | -
Murein L,D-endopeptidase (murein5px3p) (periplasm) | H2O + Two disacharide linked murein units, pentapeptide corsslinked tripeptide (A2pm->A2pm) (middle of chain) → Two linked disacharide pentapeptide and tripeptide murein units (uncrosslinked, middle of chain) | periplasm | - | WP_036748569.1 or WP_036749274.1 or WP_036752361.1 or WP_036753125.1 or WP_051642139.1 | -

Subsystem: Murein Recycling